Vitamin E metabolism in Panthera pardus
Subsystem of 9691 (GEMsforTrophicLevels), a genome-scale metabolic model of Panthera pardus. It holds 51 reactions and 40 genes.

1. HMR_6423
   alpha-tocotrienol + monodehydroascorbate <-> alpha-tocotrienoxyl radical + ascorbate  (cytosol)
   Evidence: PMID 11160563

2. HMR_6426, EC 1.14.13.30
   alpha-tocotrienol + H+ + NADPH + O2 -> 13-hydroxy-alpha-tocotrienol + H2O + NADP+  (cytosol)
   Genes: CYP4F3 or CYP4F140 or CYP4F22
   Evidence: PMID 11997390, 10191290, 12368403

3. HMR_6428, EC 1.14.13.30
   13-hydroxy-alpha-tocotrienol + H+ + 2 NADPH + 2 O2 -> 13-carboxy-alpha-tocotrienol + 3 H2O + 2 NADP+  (cytosol)
   Genes: CYP4F3 or CYP4F140 or CYP4F22
   Evidence: PMID 10191290, 11997390, 12368403

4. HMR_6427, EC 1.14.13.30
   alpha-tocotrienol + H+ + NADPH + O2 -> 13-hydroxy-alpha-tocotrienol + H2O + NADP+  (endoplasmic reticulum)
   Genes: CYP4F3 or CYP4F140 or CYP4F22
   Evidence: PMID 11997390, 10191290, 12368403

5. HMR_6429, EC 1.14.13.30
   13-hydroxy-alpha-tocotrienol + H+ + 2 NADPH + 2 O2 -> 13-carboxy-alpha-tocotrienol + 3 H2O + 2 NADP+  (endoplasmic reticulum)
   Genes: CYP4F3 or CYP4F140 or CYP4F22
   Evidence: PMID 10191290, 11997390, 12368403

6. HMR_6432, EC 1.1.1.35, 1.3.3.6, 2.3.1.154, 2.3.1.16, 3.1.2.2, 4.2.1.17, 5.1.99.4, 6.2.1.-
   13-carboxy-alpha-tocotrienol + ATP + CoA + 2 H2O + NAD+ -> 11-carboxy-alpha-tocotrienol + AMP + 2 H+ + NADH + PPi + propanoyl-CoA  (mitochondria)
   Genes: HADHA or HADHB or SLC27A2 or ACAA1 or LOC109270058 or ACOT7 or ACOT8 or ACOX3 or ECHS1 or HSD17B10 or SLC27A1 or SLC27A4 or ACAA2 or ACSF2 or AASDH or AMACR or HADH or HSD17B4 or ACOX1 or ENSPPRG00000023635 or ACSF3 or LOC109253800 or ACOT4 or SLC27A3

7. HMR_6433, EC 1.1.1.35, 1.3.1.34, 1.3.3.6, 2.3.1.16, 3.1.2.2, 3.1.2.27, 4.2.1.17, 5.1.99.4, 5.3.3.8, 6.2.1.-
   11-carboxy-alpha-tocotrienol + ATP + CoA + 2 H2O + NAD+ + O2 -> 9-carboxy-alpha-tocotrienol + acetyl-CoA + AMP + 2 H+ + H2O2 + NADH + PPi  (mitochondria)
   Genes: HADHA or HADHB or SLC27A2 or ACAA1 or LOC109270058 or ACOT7 or ACOT8 or ECI2 or DECR2 or ACOX3 or ECHS1 or HSD17B10 or SLC27A1 or SLC27A4 or ACAA2 or DECR1 or ACSF2 or AASDH or ECI1 or AMACR or HADH or HSD17B4 or ACOX1 or ENSPPRG00000023635 or ACSF3 or LOC109253800 or ACOT4 or SLC27A3

8. HMR_6434
   9-carboxy-alpha-tocotrienol + ATP + CoA + 2 H2O + NAD+ -> 7-carboxy-alpha-tocotrienol + AMP + 2 H+ + NADH + PPi + propanoyl-CoA  (mitochondria)

9. HMR_6435, EC 1.1.1.35, 1.3.1.34, 1.3.3.6, 2.3.1.16, 3.1.2.2, 3.1.2.27, 4.2.1.17, 5.1.99.4, 5.3.3.8, 6.2.1.-
   7-carboxy-alpha-tocotrienol + ATP + CoA + 2 H2O + O2 -> 5-carboxy-alpha-chromanol + acetyl-CoA + AMP + H+ + H2O2 + PPi  (mitochondria)
   Genes: HADHA or HADHB or SLC27A2 or ACAA1 or LOC109270058 or ACOT7 or ACOT8 or ECI2 or DECR2 or ACOX3 or ECHS1 or HSD17B10 or SLC27A1 or SLC27A4 or ACAA2 or DECR1 or ACSF2 or AASDH or ECI1 or AMACR or HADH or HSD17B4 or ACOX1 or ENSPPRG00000023635 or ACSF3 or LOC109253800 or ACOT4 or SLC27A3

10. HMR_6436, EC 1.1.1.35, 1.3.3.6, 2.3.1.154, 2.3.1.16, 3.1.2.2, 4.2.1.17, 5.1.99.4, 6.2.1.-
   5-carboxy-alpha-chromanol + ATP + CoA + 2 H2O + NAD+ + O2 -> 3-carboxy-alpha-chromanol + AMP + 2 H+ + H2O2 + NADH + PPi + propanoyl-CoA  (mitochondria)
   Genes: HADHA or HADHB or SLC27A2 or ACAA1 or LOC109270058 or ACOT7 or ACOT8 or ACOX3 or ECHS1 or HSD17B10 or SLC27A1 or SLC27A4 or ACAA2 or ACSF2 or AASDH or AMACR or HADH or HSD17B4 or ACOX1 or ENSPPRG00000023635 or ACSF3 or LOC109253800 or ACOT4 or SLC27A3

11. HMR_6441, EC 1.14.13.30
   gamma-tocotrienol + H+ + NADPH + O2 -> 13-hydroxy-gamma-tocotrienol + H2O + NADP+  (cytosol)
   Genes: CYP4F3 or CYP4F140 or CYP4F22
   Evidence: PMID 11997390, 10191290, 12368403

12. HMR_6443, EC 1.14.13.30
   13-hydroxy-gamma-tocotrienol + H+ + 2 NADPH + 2 O2 -> 13-carboxy-gamma-tocotrienol + 3 H2O + 2 NADP+  (cytosol)
   Genes: CYP4F3 or CYP4F140 or CYP4F22
   Evidence: PMID 11997390, 10191290, 12368403

13. HMR_6442, EC 1.14.13.30
   gamma-tocotrienol + H+ + NADPH + O2 -> 13-hydroxy-gamma-tocotrienol + H2O + NADP+  (endoplasmic reticulum)
   Genes: CYP4F3 or CYP4F140 or CYP4F22
   Evidence: PMID 11997390, 10191290, 12368403

14. HMR_6444, EC 1.14.13.30
   13-hydroxy-gamma-tocotrienol + H+ + 2 NADPH + 2 O2 -> 13-carboxy-gamma-tocotrienol + 3 H2O + 2 NADP+  (endoplasmic reticulum)
   Genes: CYP4F3 or CYP4F140 or CYP4F22
   Evidence: PMID 11997390, 10191290, 12368403

15. HMR_6447
   13-carboxy-gamma-tocotrienol + ATP + CoA + 2 H2O + NAD+ -> 11-carboxy-gamma-tocotrienol + AMP + 2 H+ + NADH + PPi + propanoyl-CoA  (mitochondria)

16. HMR_6448, EC 1.1.1.35, 1.3.1.34, 1.3.3.6, 2.3.1.16, 3.1.2.2, 3.1.2.27, 4.2.1.17, 5.1.99.4, 5.3.3.8, 6.2.1.-
   11-carboxy-gamma-tocotrienol + ATP + CoA + 2 H2O + NAD+ + O2 -> 9-carboxy-gamma-tocotrienol + acetyl-CoA + AMP + 2 H+ + H2O2 + NADH + PPi  (mitochondria)
   Genes: HADHA or HADHB or SLC27A2 or ACAA1 or LOC109270058 or ACOT7 or ACOT8 or ECI2 or DECR2 or ACOX3 or ECHS1 or HSD17B10 or SLC27A1 or SLC27A4 or ACAA2 or DECR1 or ACSF2 or AASDH or ECI1 or AMACR or HADH or HSD17B4 or ACOX1 or ENSPPRG00000023635 or ACSF3 or LOC109253800 or ACOT4 or SLC27A3

17. HMR_6450, EC 1.1.1.35, 1.3.3.6, 2.3.1.154, 2.3.1.16, 3.1.2.2, 4.2.1.17, 5.1.99.4, 6.2.1.-
   9-carboxy-gamma-tocotrienol + ATP + CoA + 2 H2O + NAD+ -> 7-carboxy-gamma-tocotrienol + AMP + 2 H+ + NADH + PPi + propanoyl-CoA  (mitochondria)
   Genes: HADHA or HADHB or SLC27A2 or ACAA1 or LOC109270058 or ACOT7 or ACOT8 or ACOX3 or ECHS1 or HSD17B10 or SLC27A1 or SLC27A4 or ACAA2 or ACSF2 or AASDH or AMACR or HADH or HSD17B4 or ACOX1 or ENSPPRG00000023635 or ACSF3 or LOC109253800 or ACOT4 or SLC27A3

18. HMR_6451, EC 1.1.1.35, 1.3.1.34, 1.3.3.6, 2.3.1.16, 3.1.2.2, 3.1.2.27, 4.2.1.17, 5.1.99.4, 5.3.3.8, 6.2.1.-
   7-carboxy-gamma-tocotrienol + ATP + CoA + 2 H2O + O2 -> 5-carboxy-gamma-chromanol + acetyl-CoA + AMP + H+ + H2O2 + PPi  (mitochondria)
   Genes: HADHA or HADHB or SLC27A2 or ACAA1 or LOC109270058 or ACOT7 or ACOT8 or ECI2 or DECR2 or ACOX3 or ECHS1 or HSD17B10 or SLC27A1 or SLC27A4 or ACAA2 or DECR1 or ACSF2 or AASDH or ECI1 or AMACR or HADH or HSD17B4 or ACOX1 or ENSPPRG00000023635 or ACSF3 or LOC109253800 or ACOT4 or SLC27A3

19. HMR_6453, EC 1.1.1.35, 1.3.3.6, 2.3.1.154, 2.3.1.16, 3.1.2.2, 4.2.1.17, 5.1.99.4, 6.2.1.-
   5-carboxy-gamma-chromanol + ATP + CoA + 2 H2O + NAD+ + O2 -> AMP + gamma-carboxyethyl-hydroxychroman + 2 H+ + H2O2 + NADH + PPi + propanoyl-CoA  (mitochondria)
   Genes: HADHA or HADHB or SLC27A2 or ACAA1 or LOC109270058 or ACOT7 or ACOT8 or ACOX3 or ECHS1 or HSD17B10 or SLC27A1 or SLC27A4 or ACAA2 or ACSF2 or AASDH or AMACR or HADH or HSD17B4 or ACOX1 or ENSPPRG00000023635 or ACSF3 or LOC109253800 or ACOT4 or SLC27A3

20. HMR_6459
   5-nitro-gamma-tocopherol <-> gamma-tocopheroxyl-radical + nitrite  (cytosol)
   Evidence: PMID 11890747, 9789014

21. HMR 6456
   gamma-tocopheroxyl-radical + H+ <-> gamma-tocopherol  (cytosol)
   Evidence: PMID 9789014

22. HMR_6460
   5-nitro-gamma-tocopherol + H2O <-> gamma-tocopherol + H+ + peroxynitrite  (cytosol)
   Evidence: PMID 11890747

23. HMR_6464, EC 1.14.13.30
   gamma-tocopherol + H+ + NADPH + O2 -> 13-hydroxy-gamma-tocopherol + H2O + NADP+  (cytosol)
   Genes: CYP4F3 or CYP4F140 or CYP4F22
   Evidence: PMID 11997390

24. HMR_6466, EC 1.14.13.30
   13-hydroxy-gamma-tocopherol + H+ + 2 NADPH + 2 O2 -> 13-carboxy-gamma-tocopherol + 3 H2O + 2 NADP+  (cytosol)
   Genes: CYP4F3 or CYP4F140 or CYP4F22
   Evidence: PMID 11997390

25. HMR_6457
   8alpha-hydroxy-gamma-tocopherone <-> gamma-tocopheroxyl-radical + hydroxide  (cytosol)
   Evidence: PMID 10385606, 9789014, 11722951

26. RE3636, EC 1.3.3.6
   gamma-tocopheroxyl-radical + H2O <-> 8alpha-hydroxy-gamma-tocopherone + H+  (cytosol)
   Evidence: PMID 10385606, 11722951, 9789014

27. HMR_6458
   8alpha-hydroxy-gamma-tocopherone <-> gamma-tocopheryl-quinone  (cytosol)
   Evidence: PMID 9789014, 11722951

28. HMR_6461
   nitrosoperoxycarbonate -> CO2 + peroxynitrite  (cytosol)
   Evidence: PMID 9425126

29. HMR_6465, EC 1.14.13.30
   gamma-tocopherol + H+ + NADPH + O2 -> 13-hydroxy-gamma-tocopherol + H2O + NADP+  (endoplasmic reticulum)
   Genes: CYP4F3 or CYP4F140 or CYP4F22
   Evidence: PMID 11997390

30. HMR_6467, EC 1.14.13.30
   13-hydroxy-gamma-tocopherol + H+ + 2 NADPH + 2 O2 -> 13-carboxy-gamma-tocopherol + 3 H2O + 2 NADP+  (endoplasmic reticulum)
   Genes: CYP4F3 or CYP4F140 or CYP4F22
   Evidence: PMID 11997390

31. HMR_6470
   13-carboxy-gamma-tocopherol + ATP + CoA + 2 H2O + NAD+ + O2 -> 11-carboxy-gamma-chromanol + AMP + 2 H+ + H2O2 + NADH + PPi + propanoyl-CoA  (mitochondria)

32. HMR_6471, EC 1.1.1.35, 1.3.3.6, 2.3.1.154, 2.3.1.16, 3.1.2.2, 4.2.1.17, 5.1.99.4, 6.2.1.-
   11-carboxy-gamma-chromanol + ATP + CoA + 2 H2O + NAD+ + O2 -> 9-carboxy-gamma-chromanol + acetyl-CoA + AMP + 2 H+ + H2O2 + NADH + PPi  (mitochondria)
   Genes: HADHA or HADHB or SLC27A2 or ACAA1 or LOC109270058 or ACOT7 or ACOT8 or ACOX3 or ECHS1 or HSD17B10 or SLC27A1 or SLC27A4 or ACAA2 or ACSF2 or AASDH or AMACR or HADH or HSD17B4 or ACOX1 or ENSPPRG00000023635 or ACSF3 or LOC109253800 or ACOT4 or SLC27A3

33. HMR_6472, EC 1.1.1.35, 1.3.3.6, 2.3.1.154, 2.3.1.16, 3.1.2.2, 4.2.1.17, 5.1.99.4, 6.2.1.-
   9-carboxy-gamma-chromanol + ATP + CoA + 2 H2O + NAD+ + O2 -> 7-carboxy-gamma-chromanol + AMP + 2 H+ + H2O2 + NADH + PPi + propanoyl-CoA  (mitochondria)
   Genes: HADHA or HADHB or SLC27A2 or ACAA1 or LOC109270058 or ACOT7 or ACOT8 or ACOX3 or ECHS1 or HSD17B10 or SLC27A1 or SLC27A4 or ACAA2 or ACSF2 or AASDH or AMACR or HADH or HSD17B4 or ACOX1 or ENSPPRG00000023635 or ACSF3 or LOC109253800 or ACOT4 or SLC27A3

34. HMR_6473, EC 1.1.1.35, 1.3.3.6, 2.3.1.154, 2.3.1.16, 3.1.2.2, 4.2.1.17, 5.1.99.4, 6.2.1.-
   7-carboxy-gamma-chromanol + ATP + CoA + 2 H2O + NAD+ + O2 -> 5-carboxy-gamma-chromanol + acetyl-CoA + AMP + 2 H+ + H2O2 + NADH + PPi  (mitochondria)
   Genes: HADHA or HADHB or SLC27A2 or ACAA1 or LOC109270058 or ACOT7 or ACOT8 or ACOX3 or ECHS1 or HSD17B10 or SLC27A1 or SLC27A4 or ACAA2 or ACSF2 or AASDH or AMACR or HADH or HSD17B4 or ACOX1 or ENSPPRG00000023635 or ACSF3 or LOC109253800 or ACOT4 or SLC27A3

35. HMR_6476, EC 1.14.13.30
   alpha-tocopherol + H+ + NADPH + O2 -> 13-hydroxy-alpha-tocopherol + H2O + NADP+  (cytosol)
   Genes: CYP4F3 or CYP4F140 or CYP4F22
   Evidence: PMID 11997390

36. HMR_6478, EC 1.14.13.30
   13-hydroxy-alpha-tocopherol + H+ + 2 NADPH + 2 O2 -> 13-carboxy-alpha-tocopherol + 3 H2O + 2 NADP+  (cytosol)
   Genes: CYP4F3 or CYP4F140 or CYP4F22
   Evidence: PMID 11997390

37. HMR 6500
   alpha-tocopheryl hydroquinone [cytosol] + ubiquinone [mitochondria] <-> alpha-tocopheryl quinone [cytosol] + ubiquinol [mitochondria]
   Evidence: PMID 9223282

38. HMR_6501
   8alpha-hydroxytocopherone <-> alpha-tocopheryl quinone  (cytosol)
   Evidence: PMID 10385606

39. RE2327, EC 1.14.99.10
   alpha-tocopheryl hydroquinone + ubiquinone <-> alpha-tocopheryl quinone + ubiquinol  (cytosol)
   Evidence: PMID 9223282

40. HMR_6477, EC 1.14.13.30
   alpha-tocopherol + H+ + NADPH + O2 -> 13-hydroxy-alpha-tocopherol + H2O + NADP+  (endoplasmic reticulum)
   Genes: CYP4F3 or CYP4F140 or CYP4F22
   Evidence: PMID 11997390

41. HMR_6479, EC 1.14.13.30
   13-hydroxy-alpha-tocopherol + H+ + 2 NADPH + 2 O2 -> 13-carboxy-alpha-tocopherol + 3 H2O + 2 NADP+  (endoplasmic reticulum)
   Genes: CYP4F3 or CYP4F140 or CYP4F22
   Evidence: PMID 11997390

42. HMR_6482
   13-carboxy-alpha-tocopherol + ATP + CoA + 2 H2O + NAD+ + O2 -> 11-carboxy-alpha-chromanol + AMP + 2 H+ + H2O2 + NADH + PPi + propanoyl-CoA  (mitochondria)

43. HMR_6484, EC 1.1.1.35, 1.3.3.6, 2.3.1.154, 2.3.1.16, 3.1.2.2, 4.2.1.17, 5.1.99.4, 6.2.1.-
   11-carboxy-alpha-chromanol + ATP + CoA + 2 H2O + NAD+ + O2 -> 9-carboxy-alpha-chromanol + acetyl-CoA + AMP + 2 H+ + H2O2 + NADH + PPi  (mitochondria)
   Genes: HADHA or HADHB or SLC27A2 or ACAA1 or LOC109270058 or ACOT7 or ACOT8 or ACOX3 or ECHS1 or HSD17B10 or SLC27A1 or SLC27A4 or ACAA2 or ACSF2 or AASDH or AMACR or HADH or HSD17B4 or ACOX1 or ENSPPRG00000023635 or ACSF3 or LOC109253800 or ACOT4 or SLC27A3

44. HMR_6486, EC 1.1.1.35, 1.3.3.6, 2.3.1.154, 2.3.1.16, 3.1.2.2, 4.2.1.17, 5.1.99.4, 6.2.1.-
   9-carboxy-alpha-chromanol + ATP + CoA + 2 H2O + NAD+ + O2 -> 7-carboxy-alpha-chromanol + AMP + 2 H+ + H2O2 + NADH + PPi + propanoyl-CoA  (mitochondria)
   Genes: HADHA or HADHB or SLC27A2 or ACAA1 or LOC109270058 or ACOT7 or ACOT8 or ACOX3 or ECHS1 or HSD17B10 or SLC27A1 or SLC27A4 or ACAA2 or ACSF2 or AASDH or AMACR or HADH or HSD17B4 or ACOX1 or ENSPPRG00000023635 or ACSF3 or LOC109253800 or ACOT4 or SLC27A3

45. HMR_6488
   7-carboxy-alpha-chromanol + ATP + CoA + 2 H2O + NAD+ + O2 -> 5-carboxy-alpha-chromanol + acetyl-CoA + AMP + 2 H+ + H2O2 + NADH + PPi  (mitochondria)

46. RE2375, EC 1.14.14.1
   H2O + 7,8-Epoxy-8Alpha-Hydroperoxytocopherone <-> H2O2 + 5,6-Epoxy-Alpha-Tocopheryl Quinone  (cytosol)
   Evidence: PMID 10385606

47. RE2377
   H2O + 4Alpha,5-Epoxy-8Alpha-Hydroperoxytocopherone <-> H2O2 + 2,3-Epoxy-Alpha-Tocopheryl Quinone  (cytosol)
   Evidence: PMID 10385606

48. HMR_6490, EC 2.4.1.17
   gamma-carboxyethyl-hydroxychroman + UDP-glucuronate -> gamma-CEHC-glucuronide + UDP  (cytosol)
   Genes: ENSPPRG00000001984 or LOC109264873 or ENSPPRG00000004855 or LOC109260106 or LOC109267707 or LOC109267657 or LOC109278177
   Evidence: PMID 10191290

49. HMR_6492, EC 3.2.1.31
   gamma-CEHC-glucuronide + H2O <-> gamma-carboxyethyl-hydroxychroman + glucuronate + H+  (cytosol)
   Genes: KL or GUSB
   Evidence: PMID 10191290

50. HMR_6495, EC 2.4.1.17
   3-carboxy-alpha-chromanol + UDP-glucuronate -> alpha-CEHC-glucuronide + UDP  (cytosol)
   Genes: ENSPPRG00000001984 or LOC109264873 or ENSPPRG00000004855 or LOC109260106 or LOC109267707 or LOC109267657 or LOC109278177
   Evidence: PMID 10191290

51. HMR_6496, EC 3.2.1.31
   alpha-CEHC-glucuronide + H2O -> 3-carboxy-alpha-chromanol + glucuronate + H+  (cytosol)
   Genes: KL or GUSB
   Evidence: PMID 10191290, 11818531, 11087858, 10690708